Cyanoamino acid metabolism - Paenibacillus polymyxa CR1
KEGG pathway ppol00460
Organism: Paenibacillus polymyxa CR1 (Prokaryotes > Bacteria > Bacilli > Paenibacillus)
Projected from a reference pathway through KEGG orthologs, so not all of it need apply to this organism.
Class: Metabolism > Metabolism of other amino acids

## Reactions
* L-Asparagine => L-Aspartate. L-Asparagine + H2O <=> L-Aspartate + Ammonia (R00485, EC 3.5.1.1). Catalysed by L-asparaginase: X809_03740, X809_41210.
* Dhurrin => (S)-4-Hydroxymandelonitrile. Dhurrin + H2O <=> (S)-4-Hydroxymandelonitrile + beta-D-Glucose (R10035, EC 3.2.1.21). Catalysed by beta-glucosidase: X809_00770, X809_01350, X809_04425, X809_05475, X809_28680, X809_28685, X809_40370; beta-glucosidase: X809_35610, X809_37550.
* Glycine <=> L-Serine. 5,10-Methylenetetrahydrofolate + Glycine + H2O <=> Tetrahydrofolate + L-Serine (R00945, EC 2.1.2.1). Catalysed by glycine hydroxymethyltransferase: X809_39850.
* Prunasin => Mandelonitrile. Prunasin + H2O <=> Mandelonitrile + D-Glucose (R02558, EC 3.2.1.21). Catalysed by beta-glucosidase: X809_00770, X809_01350, X809_04425, X809_05475, X809_28680, X809_28685, X809_40370; beta-glucosidase: X809_35610, X809_37550.
* Amygdalin => Prunasin. Prunasin + D-Glucose <=> Amygdalin + H2O (R02985, EC 3.2.1.21). Catalysed by beta-glucosidase: X809_00770, X809_01350, X809_04425, X809_05475, X809_28680, X809_28685, X809_40370; beta-glucosidase: X809_35610, X809_37550.
* Lotaustralin => (2R)-2-Hydroxy-2-methylbutanenitrile. Lotaustralin + H2O <=> (2R)-2-Hydroxy-2-methylbutanenitrile + beta-D-Glucose (R10039, EC 3.2.1.21). Catalysed by beta-glucosidase: X809_00770, X809_01350, X809_04425, X809_05475, X809_28680, X809_28685, X809_40370; beta-glucosidase: X809_35610, X809_37550.
* Linamarin => Acetone cyanohydrin. Linamarin + H2O <=> Acetone cyanohydrin + beta-D-Glucose (R10040, EC 3.2.1.21). Catalysed by beta-glucosidase: X809_00770, X809_01350, X809_04425, X809_05475, X809_28680, X809_28685, X809_40370; beta-glucosidase: X809_35610, X809_37550.

## Compounds on the reference map, across all species
Ammonia; Glycine; L-Aspartate; L-Serine; L-Phenylalanine; L-Tyrosine; L-Cysteine; L-Asparagine; L-Valine; Glutamate; L-Isoleucine; Formamide; Mandelonitrile; Prunasin; Hydrogen cyanide; Alanine; Linamarin; 3-Cyano-L-alanine; Acetone cyanohydrin; N-Hydroxy-L-tyrosine; (E)-2-Methylpropanal oxime; (S)-4-Hydroxymandelonitrile; (E)-4-Hydroxyphenylacetaldoxime; Dhurrin; 3-Aminopropiononitrile; gamma-Glutamyl-beta-cyanoalanine; alpha-Aminopropiononitrile; gamma-Amino-gamma-cyanobutanoate; gamma-Glutamyl-beta-aminopropiononitrile; Amygdalin; Lotaustralin; N,N-Dihydroxy-L-tyrosine; Phenylacetonitrile; (Z)-Phenylacetaldehyde oxime; (2R)-2-Hydroxy-2-methylbutanenitrile; (E)-2-Methylbutanal oxime; N-Hydroxy-L-phenylalanine; (E)-Phenylacetaldoxime; N,N-Dihydroxy-L-phenylalanine; N-Hydroxy-L-isoleucine; N,N-Dihydroxy-L-isoleucine; (Z)-2-Methylbutanal oxime; N-Hydroxy-L-valine; N,N-Dihydroxy-L-valine; (Z)-2-Methylpropanal oxime

## Related pathways
* Alanine, aspartate and glutamate metabolism; Glycine, serine and threonine metabolism; Cysteine and methionine metabolism; Valine, leucine and isoleucine biosynthesis; Tyrosine metabolism; Phenylalanine metabolism; beta-Alanine metabolism; Selenocompound metabolism; D-Amino acid metabolism; Glutathione metabolism; Nitrogen metabolism
